Citrate cycle (TCA cycle) in Cupriavidus pinatubonensis (strain JMP134 / LMG 1197)
Subsystem of Path2Models BMID000000141901, a genome-scale metabolic model of Cupriavidus pinatubonensis (strain JMP134 / LMG 1197). It holds 26 reactions and 75 genes.
The model assigns no subsystems; reactions are grouped by the KEGG pathway of their KEGG reaction, so a group may be only a fragment of its pathway. Arrows are two-way because the pipeline did not curate directions.

1. oxalosuccinate carboxy-lyase (2-oxoglutarate-forming), EC 1.1.1.41, 1.1.1.42, 4.1.1.-
   H(+) + oxalatosuccinate(3-) ⇌ CO(2) + 2-oxoglutarate  (intracellular)
   Genes: Reut_A2756 or Reut_B4201 or MetaCyc_GIW3_4277_MONOMER or MetaCyc_GIW3_2803_MONOMER

2. R00621, EC 1.2.4.2
   2 H(+) + 2-oxoglutarate + Thiamine diphosphate ⇌ CO(2) + 3-Carboxy-1-hydroxypropyl-ThPP  (intracellular)
   Genes: Reut_A2047 or Reut_B4481 or Reut_A1306 or Reut_A2045 or Reut_A2046 or Reut_B4451

3. R03316, EC 1.2.4.2
   [Dihydrolipoyllysine-residue succinyltransferase] S-succinyldihydrolipoyllysine + Thiamine diphosphate ⇌ 3-Carboxy-1-hydroxypropyl-ThPP + Enzyme N6-(lipoyl)lysine  (intracellular)
   Genes: Reut_A2047 or Reut_B4481 or Reut_A1306 or Reut_A2045 or Reut_A2046 or Reut_B4451

4. R03270, EC 1.2.4.1
   H(+) + [Dihydrolipoyllysine-residue acetyltransferase] S-acetyldihydrolipoyllysine + Thiamine diphosphate ⇌ 2-Hydroxyethyl-ThPP + Enzyme N6-(lipoyl)lysine  (intracellular)
   Genes: Reut_A1303 or Reut_B4683 or Reut_B4976 or Reut_B4977 or Reut_B5550 or Reut_B5551 or Reut_A1304 or Reut_A1306 or Reut_A2045 or Reut_B4451 or Reut_B4978 or Reut_B5552

5. pyruvate:thiamin diphosphate acetaldehydetransferase (decarboxylating), EC 1.2.4.1, 2.2.1.6, 4.1.1.1
   H(+) + H(+) + pyruvate + Thiamine diphosphate ⇌ CO(2) + 2-Hydroxyethyl-ThPP  (intracellular)
   Genes: Reut_A1303 or Reut_B4683 or Reut_B4976 or Reut_B4977 or Reut_B5550 or Reut_B5551 or Reut_A0947 or Reut_A0948 or Reut_A1497 or Reut_B3510 or Reut_B4490 or Reut_A1304 or Reut_A1306 or Reut_A2045 or Reut_B4451 or Reut_B4978 or Reut_B5552 or MetaCyc_GIW3_1316_MONOMER or MetaCyc_GIW3_4759_MONOMER or MetaCyc_GIW3_5053_MONOMER or MetaCyc_GIW3_5627_MONOMER

6. GTP:oxaloacetate carboxy-lyase (adding GTP;phosphoenolpyruvate-forming), EC 4.1.1.32
   H(+) + oxaloacetate + GTP ⇌ CO(2) + GDP(2-) + phosphoenolpyruvate  (intracellular)
   Genes: Reut_A3420 or Reut_A0699 or MetaCyc_GIW3_3486_MONOMER

7. ITP:oxaloacetate carboxy-lyase (adding ITP; phosphoenolpyruvate-forming), EC 4.1.1.32, 4.1.1.49
   H(+) + CO(2) + phosphoenolpyruvate + IDP ⇌ ITP(3-) + oxaloacetate  (intracellular)
   Genes: Reut_A3420 or Reut_A0699

8. Succinate:CoA ligase (IDP-forming), EC 6.2.1.4
   H(+) + phosphate + IDP + succinyl-CoA(5-) ⇌ CoA + succinate(2-) + ITP(3-)  (intracellular)
   Genes: Reut_A0530 or Reut_A0531

9. Succinate:CoA ligase (ADP-forming), EC 6.2.1.4, 6.2.1.5
   ADP + phosphate + succinyl-CoA(5-) ⇌ CoA + succinate(2-) + ATP  (intracellular)
   Genes: Reut_A0530 or Reut_A0531

10. Succinate:CoA ligase (GDP-forming), EC 6.2.1.4
   H(+) + CoA + succinate(2-) + GTP ⇌ GDP(2-) + phosphate + succinyl-CoA(5-)  (intracellular)
   Genes: Reut_A0530 or Reut_A0531

11. succinyl-CoA:enzyme N6-(dihydrolipoyl)lysine S-succinyltransferase, EC 2.3.1.61
   dihydrolipoylprotein + succinyl-CoA(5-) ⇌ CoA + [Dihydrolipoyllysine-residue succinyltransferase] S-succinyldihydrolipoyllysine  (intracellular)
   Genes: Reut_A2046 or Reut_A1306 or Reut_A2045 or Reut_A2047 or Reut_B4451 or Reut_B4481

12. 2-oxoglutarate:ferredoxin oxidoreductase (decarboxylating), EC 1.2.7.3
   2 H(+) + CO(2) + 2 reduced ferredoxin + succinyl-CoA(5-) ⇌ CoA + 2 oxidized ferredoxin + 2-oxoglutarate  (intracellular)
   Genes: Reut_A1306 or Reut_A2045 or Reut_A2046 or Reut_A2047 or Reut_B4451 or Reut_B4481

13. Isocitrate:NAD+ oxidoreductase (decarboxylating), EC 1.1.1.286, 1.1.1.41
   NAD(+) + isocitrate(3-) ⇌ NADH(2-) + CO(2) + 2-oxoglutarate  (intracellular)
   Genes: Reut_A2756 or Reut_B4201

14. pyruvate:ferredoxin 2-oxidoreductase (CoA-acetylating), EC 1.2.7.-, 1.2.7.1
   H(+) + CO(2) + reduced ferredoxin + acetyl-CoA(4-) ⇌ CoA + oxidized ferredoxin + pyruvate  (intracellular)
   Genes: Reut_A1303 or Reut_A1304 or Reut_A1306 or Reut_A2045 or Reut_B4451 or Reut_B4683 or Reut_B4976 or Reut_B4977 or Reut_B4978 or Reut_B5550 or Reut_B5551 or Reut_B5552

15. Pyruvate:carbon-dioxide ligase (ADP-forming), EC 6.4.1.1
   pyruvate + ATP + bicarbonate ⇌ H(+) + oxaloacetate + ADP + phosphate  (intracellular)
   Genes: Reut_B4717 or MetaCyc_GIW3_3966_MONOMER or MetaCyc_GIW3_4793_MONOMER or MetaCyc_GIW3_3045_MONOMER

16. acetyl-CoA:oxaloacetate C-acetyltransferase (thioester-hydrolysing), EC 2.3.3.1, 2.3.3.3, 4.1.3.7
   H2O + acetyl-CoA(4-) + oxaloacetate ⇌ H(+) + CoA + citrate  (intracellular)
   Genes: Reut_A1194 or Reut_A1760 or Reut_A2320 or Reut_B3867 or Reut_B4697 or Reut_B4959 or Reut_C6294 or Reut_C6318 or Reut_C6352 or Reut_A2328 or Reut_B3539 or Reut_B4148 or Reut_B5821 or MetaCyc_GIW3_6380_MONOMER or MetaCyc_GIW3_6404_MONOMER or MetaCyc_GIW3_3941_MONOMER or MetaCyc_GIW3_4773_MONOMER or MetaCyc_GIW3_5036_MONOMER or MetaCyc_GIW3_1203_MONOMER or MetaCyc_GIW3_1780_MONOMER or MetaCyc_GIW3_2359_MONOMER or MetaCyc_GIW3_6438_MONOMER

17. citrate hydro-lyase (cis-aconitate-forming), EC 4.2.1.3, 4.2.1.4
   H2O + cis-aconitate(3-) ⇌ citrate  (intracellular)
   Genes: Reut_A1810 or Reut_A2331 or Reut_B3464 or MetaCyc_GIW3_3530_MONOMER or MetaCyc_GIW3_1830_MONOMER or MetaCyc_GIW3_2370_MONOMER

18. acetyl-CoA:oxaloacetate C-acetyltransferase [(pro-S)-carboxymethyl-forming, ADP-phosphorylating], EC 2.3.3.8, 4.1.3.6
   CoA + citrate + ATP ⇌ acetyl-CoA(4-) + oxaloacetate + ADP + phosphate  (intracellular)
   Genes: Reut_A1194 or Reut_A1760 or Reut_A2320 or Reut_B3867 or Reut_B4697 or Reut_B4959 or Reut_C6294 or Reut_C6318 or Reut_C6352 or Reut_A2328 or Reut_B3539 or Reut_B4148 or Reut_B5821

19. acetyl-CoA:enzyme N6-(dihydrolipoyl)lysine S-acetyltransferase, EC 2.3.1.12
   dihydrolipoylprotein + acetyl-CoA(4-) ⇌ CoA + [Dihydrolipoyllysine-residue acetyltransferase] S-acetyldihydrolipoyllysine  (intracellular)
   Genes: Reut_A1304 or Reut_B4978 or Reut_B5552 or Reut_A1303 or Reut_A1306 or Reut_A2045 or Reut_B4451 or Reut_B4683 or Reut_B4976 or Reut_B4977 or Reut_B5550 or Reut_B5551

20. (S)-malate:NAD+ oxidoreductase, EC 1.1.1.299, 1.1.1.37, 1.1.1.38
   H(+) + NADH(2-) + oxaloacetate ⇌ NAD(+) + (S)-malate  (intracellular)
   Genes: Reut_A2327 or MetaCyc_GIW3_2366_MONOMER

21. (S)-malate hydro-lyase (fumarate-forming), EC 4.2.1.2
   H2O + fumarate(2-) ⇌ (S)-malate  (intracellular)
   Genes: Reut_A2232 or Reut_B5517 or MetaCyc_GIW3_5594_MONOMER or MetaCyc_GIW3_2266_MONOMER

22. enzyme N6-(dihydrolipoyl)lysine:NAD+ oxidoreductase, EC 1.8.1.4
   H(+) + NADH(2-) + Enzyme N6-(lipoyl)lysine ⇌ dihydrolipoylprotein + NAD(+)  (intracellular)
   Genes: Reut_A1306 or Reut_A2045 or Reut_B4451 or Reut_A2046 or Reut_A2047 or Reut_B4481 or Reut_A1303 or Reut_A1304 or Reut_B4683 or Reut_B4976 or Reut_B4977 or Reut_B4978 or Reut_B5550 or Reut_B5551 or Reut_B5552

23. ATP:oxaloacetate carboxy-lyase (transphosphorylating;phosphoenolpyruvate-forming), EC 4.1.1.49
   CO(2) + ADP + phosphoenolpyruvate ⇌ ATP + oxaloacetate  (intracellular)
   Genes: Reut_A0699 or Reut_A3420

24. Succinate:ubiquinone oxidoreductase, EC 1.3.5.1
   succinate(2-) + Ubiquinone ⇌ Ubiquinol + fumarate(2-)  (intracellular)
   Genes: Reut_A2322 or Reut_A2323 or Reut_A2324 or Reut_A2325

25. Isocitrate:NADP+ oxidoreductase, EC 1.1.1.42
   H(+) + oxalatosuccinate(3-) + NADPH ⇌ NADP(+) + isocitrate(3-)  (intracellular)
   Genes: Reut_A2756 or Reut_B4201

26. isocitrate hydro-lyase (cis-aconitate-forming), EC 4.2.1.3
   H2O + cis-aconitate(3-) ⇌ isocitrate(3-)  (intracellular)
   Genes: Reut_A1810 or Reut_A2331 or Reut_B3464

Genes: Reut_A1303, Reut_B4683, Reut_B4976, Reut_B4977, Reut_B5550, Reut_B5551, Reut_A0947, Reut_A0948, Reut_A1497, Reut_B3510, Reut_B4490, Reut_A1304, Reut_A1306, Reut_A2045, Reut_B4451, Reut_B4978, Reut_B5552, MetaCyc_GIW3_1316_MONOMER, MetaCyc_GIW3_4759_MONOMER, MetaCyc_GIW3_5053_MONOMER, MetaCyc_GIW3_5627_MONOMER, Reut_A2046, Reut_A2047, Reut_B4481, Reut_A3420, Reut_A0699, MetaCyc_GIW3_3486_MONOMER, Reut_A0530, Reut_A0531, Reut_A2756, Reut_B4201, MetaCyc_GIW3_4277_MONOMER, MetaCyc_GIW3_2803_MONOMER, Reut_A2232, Reut_B5517, MetaCyc_GIW3_5594_MONOMER, MetaCyc_GIW3_2266_MONOMER, Reut_A1810, Reut_A2331, Reut_B3464, MetaCyc_GIW3_3530_MONOMER, MetaCyc_GIW3_1830_MONOMER, MetaCyc_GIW3_2370_MONOMER, Reut_A1194, Reut_A1760, Reut_A2320, Reut_B3867, Reut_B4697, Reut_B4959, Reut_C6294, Reut_C6318, Reut_C6352, Reut_A2328, Reut_B3539, Reut_B4148, Reut_B5821, MetaCyc_GIW3_6380_MONOMER, MetaCyc_GIW3_6404_MONOMER, MetaCyc_GIW3_3941_MONOMER, MetaCyc_GIW3_4773_MONOMER, MetaCyc_GIW3_5036_MONOMER, MetaCyc_GIW3_1203_MONOMER, MetaCyc_GIW3_1780_MONOMER, MetaCyc_GIW3_2359_MONOMER, MetaCyc_GIW3_6438_MONOMER, Reut_A2327, MetaCyc_GIW3_2366_MONOMER, Reut_B4717, MetaCyc_GIW3_3966_MONOMER, MetaCyc_GIW3_4793_MONOMER, MetaCyc_GIW3_3045_MONOMER, Reut_A2322, Reut_A2323, Reut_A2324, Reut_A2325